Tetrahydrofolate interconversion in Verruconis gallopava

Class: One-carbon metabolism. Proteins placed by automatic annotation (unreviewed entries).

Member: glycine hydroxymethyltransferase (EC 2.1.2.1). Genes: PV09_05871 (A0A0D2A7R7), PV09_03536 (A0A0D2AFC9)
  (6R)-5,10-methylene-5,6,7,8-tetrahydrofolate + glycine + H2O = (6S)-5,6,7,8-tetrahydrofolate + L-serine [RHEA:15481]
Member: formate--tetrahydrofolate ligase (EC 6.3.4.3). Genes: PV09_06333 (A0A0D2ASM7)
  (6S)-5,6,7,8-tetrahydrofolate + formate + ATP = (6R)-10-formyltetrahydrofolate + ADP + phosphate [RHEA:20221]
Other members. Genes: PV09_03233 (A0A0D2AHN8), PV09_02099 (A0A0D2AK67)
